Ascorbate and aldarate metabolism in Veillonella infantium (metagenomic species pangenome msp_0148c)
Subsystem of Gut microbiome atlas model msp_0148c, a genome-scale metabolic model of Veillonella infantium (metagenomic species pangenome msp_0148c). It holds 4 reactions.
The model file names no subsystems; reactions are grouped by the subsystem or pathway that their identifiers have in BiGG, VMH, KEGG or MetaCyc, so a group may be only a fragment of its pathway.

reaction | equation | compartment | EC | gene rule | PMID
rxn02122: D-Glucuronolactone:NAD+ oxidoreductase | 2 H2O + NAD + Glucurone → NADH + 3 H+ + D-Glucarate | cytosol | 1.2.1.3 | - | -
rxn07486 | L-Ascorbate + H+ + Protein N-pros-phosphohistidine → Protein histidine + L-Ascorbate 6-phosphate | cytosol | 2.7.1.69 | - | -
rxn07492: L-ascorbate 6-phosphate lactonase | H2O + L-Ascorbate 6-phosphate → 3-keto-L-gulonate-6-phosphate | cytosol | 3.1.1.- | - | -
rxn07489 | H2O + L-Galactose 1-phosphate → Phosphate + H+ + L-Galactose | cytosol | 3.1.3.- | - | -